Organism: Ictidomys tridecemlineatus
Source: Rat Genome Database Pathway Ontology annotations
Evidence codes: ISO sequence orthology

Genes annotated directly: ISO from SMPDB (37):
Ada, Adcy10, Adsl, Adss2, Ak1, Ampd1, Aprt, Atad1, Atic, Dguok, Entpd5, Entpd8, Gart, Gda, Gmpr, Gmps, Gucy1a2, Gucy1b1, Guk1, Hprt1, Impdh1, Itpa, Nme6, Nt5c2, Nudt2,
Nudt5, Paics, Pde10a, Pde4d, Pfas, Pnp, Ppat, Prps1l1, Rrm1, Rrm2, Txn, Xdh

Pathway: molybdenum cofactor deficiency pathway
A disorder resulting from alterations in the molybdenum biosynthetic pathway.
Identifier: PW:0001817
Synonyms: combined deficiency of sulfite oxidase, xanthine dehydrogenase and aldehyde oxidase pathway; MOCOD pathway
Parent terms: is a inborn error of metal metabolism pathway
